IMP biosynthesis via de novo pathway in Shewanella canadensis

Class: Purine metabolism. Proteins placed by automatic annotation (unreviewed entries).

Sub-pathway: IMP from 5-formamido-1-(5-phospho-D-ribosyl)imidazole-4-carboxamide
Step 1 of 1: IMP cyclohydrolase (EC 3.5.4.10); phosphoribosylaminoimidazolecarboxamide formyltransferase (EC 2.1.2.3). Genes: purH (EKG38_00150, A0A3S0L3K4)
  IMP + H2O = 5-formamido-1-(5-phospho-D-ribosyl)imidazole-4-carboxamide [RHEA:18445]
  (6R)-10-formyltetrahydrofolate + 5-amino-1-(5-phospho-beta-D-ribosyl)imidazole-4-carboxamide = 5-formamido-1-(5-phospho-D-ribosyl)imidazole-4-carboxamide + (6S)-5,6,7,8-tetrahydrofolate [RHEA:22192]

Sub-pathway: N(1)-(5-phospho-D-ribosyl)glycinamide from 5-phospho-alpha-D-ribose 1-diphosphate
Step 1 of 2: amidophosphoribosyltransferase (EC 2.4.2.14). Genes: purF (EKG38_22205, A0A3S0ILE4)
  5-phospho-beta-D-ribosylamine + L-glutamate + diphosphate = 5-phospho-alpha-D-ribose 1-diphosphate + L-glutamine + H2O [RHEA:14905]
Step 2 of 2: phosphoribosylamine--glycine ligase (EC 6.3.4.13). Genes: purD (EKG38_00145, A0A3S0IV25)
  5-phospho-beta-D-ribosylamine + glycine + ATP = N(1)-(5-phospho-beta-D-ribosyl)glycinamide + ADP + phosphate + H(+) [RHEA:17453]

Sub-pathway: N(2)-formyl-N(1)-(5-phospho-D-ribosyl)glycinamide from N(1)-(5-phospho-D-ribosyl)glycinamide (10-formyl THF route)
Step 1 of 1: phosphoribosylglycinamide formyltransferase 1 (EC 2.1.2.2). Genes: purN (EKG38_23355, A0A3S0IL08)
  N(1)-(5-phospho-beta-D-ribosyl)glycinamide + (6R)-10-formyltetrahydrofolate = N(2)-formyl-N(1)-(5-phospho-beta-D-ribosyl)glycinamide + (6S)-5,6,7,8-tetrahydrofolate + H(+) [RHEA:15053]

Sub-pathway: N(2)-formyl-N(1)-(5-phospho-D-ribosyl)glycinamide from N(1)-(5-phospho-D-ribosyl)glycinamide (formate route)
Step 1 of 1: phosphoribosylglycinamide formyltransferase 2 (EC 6.3.1.21). Genes: purT (EKG38_02865, A0A3S0IVS3)
  N(1)-(5-phospho-beta-D-ribosyl)glycinamide + formate + ATP = N(2)-formyl-N(1)-(5-phospho-beta-D-ribosyl)glycinamide + ADP + phosphate + H(+) [RHEA:24829]

Sub-pathway: 5-amino-1-(5-phospho-D-ribosyl)imidazole from N(2)-formyl-N(1)-(5-phospho-D-ribosyl)glycinamide
Step 1 of 2: phosphoribosylformylglycinamidine synthase (EC 6.3.5.3). Genes: purL (EKG38_10300, A0A431WUX3)
  N(2)-formyl-N(1)-(5-phospho-beta-D-ribosyl)glycinamide + L-glutamine + ATP + H2O = 2-formamido-N(1)-(5-O-phospho-beta-D-ribosyl)acetamidine + L-glutamate + ADP + phosphate + H(+) [RHEA:17129]
Step 2 of 2: phosphoribosylformylglycinamidine cyclo-ligase (EC 6.3.3.1). Genes: purM (EKG38_23350, A0A431WLP8)
  2-formamido-N(1)-(5-O-phospho-beta-D-ribosyl)acetamidine + ATP = 5-amino-1-(5-phospho-beta-D-ribosyl)imidazole + ADP + phosphate + H(+) [RHEA:23032]

Sub-pathway: 5-amino-1-(5-phospho-D-ribosyl)imidazole-4-carboxylate from 5-amino-1-(5-phospho-D-ribosyl)imidazole (N5-CAIR route)
Step 2 of 2: 5-(carboxyamino)imidazole ribonucleotide mutase (EC 5.4.99.18). Genes: purE (EKG38_12715, A0A431WT88)
  5-carboxyamino-1-(5-phospho-D-ribosyl)imidazole + H(+) = 5-amino-1-(5-phospho-D-ribosyl)imidazole-4-carboxylate [RHEA:13193]

Sub-pathway: 5-amino-1-(5-phospho-D-ribosyl)imidazole-4-carboxamide from 5-amino-1-(5-phospho-D-ribosyl)imidazole-4-carboxylate
Step 1 of 2: phosphoribosylaminoimidazolesuccinocarboxamide synthase (EC 6.3.2.6). Genes: purC (EKG38_07900, A0A431WWA1)
  5-amino-1-(5-phospho-D-ribosyl)imidazole-4-carboxylate + L-aspartate + ATP = (2S)-2-[5-amino-1-(5-phospho-beta-D-ribosyl)imidazole-4-carboxamido]succinate + ADP + phosphate + 2 H(+) [RHEA:22628]
Step 2 of 2: adenylosuccinate lyase (EC 4.3.2.2). Genes: EKG38_15990 (A0A3S0IRH0)
  N(6)-(1,2-dicarboxyethyl)-AMP = fumarate + AMP [RHEA:16853]
  (2S)-2-[5-amino-1-(5-phospho-beta-D-ribosyl)imidazole-4-carboxamido]succinate = 5-amino-1-(5-phospho-beta-D-ribosyl)imidazole-4-carboxamide + fumarate [RHEA:23920]

Sub-pathway: formate from 10-formyl-5,6,7,8-tetrahydrofolate
Step 1 of 1: formyltetrahydrofolate deformylase (EC 3.5.1.10). Genes: purU (EKG38_10055, A0A431WUB2)
  (6R)-10-formyltetrahydrofolate + H2O = (6S)-5,6,7,8-tetrahydrofolate + formate + H(+) [RHEA:19833]
